LPS lipid A biosynthesis in Legionella bozemanae

Class: Bacterial outer membrane biogenesis. Proteins placed by automatic annotation (unreviewed entries).

Member: glucosamine-1-phosphate N-acetyltransferase (EC 2.3.1.157); UDP-N-acetylglucosamine diphosphorylase (EC 2.7.7.23). Genes: glmU (Lboz_0615, A0A0W0RYL6)
  alpha-D-glucosamine 1-phosphate + acetyl-CoA = N-acetyl-alpha-D-glucosamine 1-phosphate + CoA + H(+) [RHEA:13725]
  N-acetyl-alpha-D-glucosamine 1-phosphate + UTP + H(+) = UDP-N-acetyl-alpha-D-glucosamine + diphosphate [RHEA:13509]
Member: UDP-3-O-(3-hydroxymyristoyl)glucosamine N-acyltransferase (EC 2.3.1.191). Genes: lpxD_1 (Lboz_0643, A0A0W0RX89)
  a UDP-3-O-[(3R)-3-hydroxyacyl]-alpha-D-glucosamine + a (3R)-hydroxyacyl-[ACP] = a UDP-2-N,3-O-bis[(3R)-3-hydroxyacyl]-alpha-D-glucosamine + holo-[ACP] + H(+) [RHEA:53836]
Member: lipid-A-disaccharide synthase (EC 2.4.1.182). Genes: lpxB (Lboz_2128, A0A0W0RQY2)
  a lipid X + a UDP-2-N,3-O-bis[(3R)-3-hydroxyacyl]-alpha-D-glucosamine = a lipid A disaccharide + UDP + H(+) [RHEA:67828]
